Lipid metabolism > fatty acid biosynthesis > acetyl-CoA generation > plastidial pyruvate dehydrogenase complex
Solanum tuberosum, MapMan bin assignment (PLAZA 5.0)

Identifier: 5.1.2.2
Parent bin: Lipid metabolism > fatty acid biosynthesis > acetyl-CoA generation
Child terms with annotated genes: Lipid metabolism > fatty acid biosynthesis > acetyl-CoA generation > plastidial pyruvate dehydrogenase complex > E1 pyruvate dehydrogenase subcomplex (4); Lipid metabolism > fatty acid biosynthesis > acetyl-CoA generation > plastidial pyruvate dehydrogenase complex > dihydrolipoamide acetyltransferase component E2 (2); Lipid metabolism > fatty acid biosynthesis > acetyl-CoA generation > plastidial pyruvate dehydrogenase complex > dihydrolipoamide dehydrogenase component E3 (2)

Lipid metabolism > fatty acid biosynthesis > acetyl-CoA generation > plastidial pyruvate dehydrogenase complex > E1 pyruvate dehydrogenase subcomplex (4):
LOC102588815 LOC102601242 LOC102604284 LOC102606109

Lipid metabolism > fatty acid biosynthesis > acetyl-CoA generation > plastidial pyruvate dehydrogenase complex > dihydrolipoamide acetyltransferase component E2 (2):
- LOC102592754 (dihydrolipoyllysine-residue acetyltransferase component 4 of pyruvate dehydrogenase complex, chloroplastic)
- LOC102589456 (dihydrolipoyllysine-residue acetyltransferase component 5 of pyruvate dehydrogenase complex, chloroplastic)

Lipid metabolism > fatty acid biosynthesis > acetyl-CoA generation > plastidial pyruvate dehydrogenase complex > dihydrolipoamide dehydrogenase component E3 (2):
LOC102599296, LOC102602804
